Protein lipoylation via exogenous pathway in Streptococcus pneumoniae D39

Class: Protein modification. Proteins placed by automatic annotation (unreviewed entries).

Sub-pathway: protein N(6)-(lipoyl)lysine from lipoate
Step 1 of 2: lipoate--protein ligase (EC 6.3.1.20). Genes: SPD_1024 (A0A0H2ZP81)
  L-lysyl-[lipoyl-carrier protein] + (R)-lipoate + ATP = N(6)-[(R)-lipoyl]-L-lysyl-[lipoyl-carrier protein] + AMP + diphosphate + H(+) [RHEA:49288]
